adenosine ribonucleotides de novo biosynthesis

Organism: Arabidopsis halleri
Source: AhalleriCyc enzyme list, placed on PMN pathways by enzyme name (computationally predicted pathway/genome database)

Identifier: PWY-7219
Pathway class: Purine Riboucleotide De Novo Biosynthesis
Part of: superpathway of purine nucleotides de novo biosynthesis I; superpathway of adenosine nucleotides de novo biosynthesis I
Linked pathways: IMP -> Inosine-5'-phosphate Biosynthesis; L-aspartate -> L-aspartate biosynthesis; ADP -> ATP biosynthesis -> adenosine deoxyribonucleotides de novo biosynthesis I
Evidence in the reference record: experimental

Summary (from the reference record of this pathway):
The first purine nucleotide that is synthesized de novo is IMP (IMP). IMP is converted to adenylo-succinate by the enzyme adenylosuccinate synthetase, and the later is converted to the first adenosine nucleotide, AMP (AMP), by the action of adenylosuccinate lyase. AMP is phosphorylated to ADP and subsequently to ATP. The first reaction is catalyzed by adenylate kinase. Reactions that convert ADP to ATP are numerous and found in multiple pathways, including fueling pathways such as anaerobic respiration, TCA-cycle based aerobic respiration, fermentation, and glycolysis. However, a major source for this conversion is the ATP synthase complex, which is membrane bound and utilizes the proton gradient across membranes to phosphorylate ADP. This is the reaction depicted in this pathway. ADP can also be converted to the deoxy form. In bacterial systems genetic studies indicate that the majority of de novo purine biosynthetic genes are unlinked but may act as a single unit of regulation controlled by the `purR' repressor protein [PMID 2404765].

Reactions in order:
1. L-aspartate + IMP + GTP => adenylosuccinate + phosphate + GDP + 2 H+ (EC 6.3.4.4; ADENYLOSUCCINATE-SYNTHASE-RXN)
   enzyme: adenylosuccinate synthetase, encoded by Ah4G08250, Ah5G28370
2. adenylosuccinate => AMP + fumarate (EC 4.3.2.2; AMPSYN-RXN)
   enzyme: adenylosuccinate lyase, encoded by Ah7G24420, Ah3G32570
3. ATP + AMP <=> 2 ADP (EC 2.7.4.3; ADENYL-KIN-RXN)
   enzyme: adenylate kinase, encoded by Ah8G27080, Ah8G30650, Ah4G24200, Ah4G26810, Ah3G07780, Ah7G34030, Ah8G10300, Ah8G14080

Genes (12): Ah4G08250, Ah5G28370, Ah7G24420, Ah3G32570, Ah8G27080, Ah8G30650, Ah4G24200, Ah4G26810, Ah3G07780, Ah7G34030, Ah8G10300, Ah8G14080
